A KEGG organism pathway
Organism: Vreelandella olivaria (Prokaryotes > Bacteria > other Gammaproteobacteria > Vreelandella)
Derived from the reference map by orthology, which does not show that the pathway is active here.

## Reaction sequence 1
Step 1: L-Aspartate => Iminoaspartate. L-Aspartate + Oxygen <=> Iminoaspartate + Hydrogen peroxide (R00481, EC 1.4.3.16). Catalysed by L-aspartate oxidase: HORIV_43990.
Step 2: Iminoaspartate => Quinolinate. Quinolinate + 2 H2O + Orthophosphate <=> Iminoaspartate + Glycerone phosphate (R04292, EC 2.5.1.72). Catalysed by quinolinate synthase: nadA (HORIV_55250).
Step 3: Quinolinate => Nicotinate D-ribonucleotide. Nicotinate D-ribonucleotide + Diphosphate + CO2 <=> Quinolinate + 5-Phospho-alpha-D-ribose 1-diphosphate (R03348, EC 2.4.2.19). Catalysed by nicotinate-nucleotide pyrophosphorylase (carboxylating): HORIV_55100.
Step 4: Nicotinate D-ribonucleotide <=> Deamino-NAD+. ATP + Nicotinate D-ribonucleotide <=> Diphosphate + Deamino-NAD+ (R03005, EC 2.7.7.1, 2.7.7.18). Catalysed by nicotinate-nucleotide adenylyltransferase: nadD (HORIV_39320); bifunctional NMN adenylyltransferase/nudix hydrolase: HORIV_36900.
Step 5: Deamino-NAD+ => NAD+. ATP + Deamino-NAD+ + Ammonia <=> AMP + Diphosphate + NAD+ (R00189, EC 6.3.1.5). Catalysed by NAD+ synthase: HORIV_50250.

## Reaction sequence 2 (genes listed for only part of it)
Step 1: Nicotinate => 6-Hydroxynicotinate. Nicotinate + H2O + 2 Ferricytochrome <=> 6-Hydroxynicotinate + 2 Ferrocytochrome + 2 H+ (R09473, EC 1.17.2.1). Catalysed by nicotinate dehydrogenase subunit A: HORIV_65020; nicotinate dehydrogenase subunit B: HORIV_65010, HORIV_65180.
Step 2: 6-Hydroxynicotinate => 2,5-Dihydroxypyridine. Reaction R08764. No gene is listed for this step.
Step 3: 2,5-Dihydroxypyridine => N-Formylmaleamic acid. 2,5-Dihydroxypyridine + Oxygen <=> N-Formylmaleamic acid (R09125, EC 1.13.11.9). Catalysed by 2,5-dihydroxypyridine 5,6-dioxygenase: HORIV_64960.
Step 4: N-Formylmaleamic acid => Maleamate. N-Formylmaleamic acid + H2O <=> Maleamate + Formate (R09126, EC 3.5.1.106). Catalysed by N-formylmaleamate deformylase: HORIV_65070.
Step 5: Maleamate => Maleic acid. Maleic acid + Ammonia <=> Maleamate + H2O (R03540, EC 3.5.1.107). Catalysed by maleamate amidohydrolase: HORIV_65100, HORIV_08620.
Step 6: Maleic acid <=> Fumarate (R01087, EC 5.2.1.1). Catalysed by maleate isomerase: HORIV_65080.

## Further reactions
Succinate semialdehyde => Succinate. Succinate semialdehyde + NAD+ + H2O <=> Succinate + NADH + H+ (R00713, EC 1.2.1.16). Catalysed by succinate-semialdehyde dehydrogenase / glutarate-semialdehyde dehydrogenase: HORIV_50150, HORIV_64120, HORIV_30090, HORIV_62880.
Succinate semialdehyde => Succinate. Succinate semialdehyde + NADP+ + H2O <=> Succinate + NADPH + H+ (R00714, EC 1.2.1.16, 1.2.1.79). Catalysed by succinate-semialdehyde dehydrogenase / glutarate-semialdehyde dehydrogenase: HORIV_50150, HORIV_64120, HORIV_30090, HORIV_62880.
Nicotinate D-ribonucleotide <=> Nicotinate. Nicotinate D-ribonucleotide + Diphosphate + ADP + Orthophosphate <=> Nicotinate + 5-Phospho-alpha-D-ribose 1-diphosphate + ATP + H2O + H+ (R01724, EC 6.3.4.21). Catalysed by nicotinate phosphoribosyltransferase: HORIV_46610.
Nicotinate D-ribonucleotide => Nicotinate D-ribonucleoside. Nicotinate D-ribonucleotide + H2O <=> Nicotinate D-ribonucleoside + Orthophosphate (R03346, EC 3.1.3.5). Catalysed by 5'/3'-nucleotidase: HORIV_51860.
Nicotinate D-ribonucleoside <=> Nicotinate. Nicotinate D-ribonucleoside + Orthophosphate <=> Nicotinate + alpha-D-Ribose 1-phosphate + H+ (R02295, EC 2.4.2.1). Catalysed by purine-nucleoside phosphorylase: HORIV_16420.
Deamino-NAD+ => Nicotinate D-ribonucleotide. Deamino-NAD+ + H2O <=> AMP + Nicotinate D-ribonucleotide (R03004, EC 3.6.1.9). Catalysed by nucleoside triphosphate diphosphatase: mazG (HORIV_28090).
Nicotinamide => Nicotinate. Nicotinamide + H2O <=> Nicotinate + Ammonia (R01268, EC 3.5.1.19). Catalysed by nicotinamidase/pyrazinamidase: HORIV_31540.
NAD+ => Nicotinamide D-ribonucleotide. NAD+ + H2O <=> AMP + Nicotinamide D-ribonucleotide (R00103, EC 3.6.1.9). Catalysed by nucleoside triphosphate diphosphatase: mazG.
Nicotinamide D-ribonucleotide <=> NAD+. ATP + Nicotinamide D-ribonucleotide <=> Diphosphate + NAD+ (R00137, EC 2.7.7.1, 2.7.7.18). Catalysed by nicotinate-nucleotide adenylyltransferase: nadD; bifunctional NMN adenylyltransferase/nudix hydrolase: HORIV_36900.
NAD+ => NADP+. ATP + NAD+ <=> ADP + NADP+ (R00104, EC 2.7.1.23). Catalysed by NAD+ kinase: HORIV_42180, HORIV_42190.
NAD+ <=> NADP+. NADPH + NAD+ <=> NADP+ + NADH (R00112, EC 1.6.1.1). Catalysed by NAD(P) transhydrogenase: HORIV_38790.
NAD+ => Nicotinamide. NAD+ + Histone N6-acetyl-L-lysine + H2O <=> Nicotinamide + Histone-L-lysine + O-Acetyl-ADP-ribose + H+ (R10633, EC 2.3.1.286). Catalysed by NAD-dependent protein deacetylase/lipoamidase: HORIV_08970.
NAD+ => Nicotinamide. NAD+ + Protein N6-acetyl-L-lysine + H2O <=> Nicotinamide + Protein lysine + O-Acetyl-ADP-ribose + H+ (R10634, EC 2.3.1.286). Catalysed by NAD-dependent protein deacetylase/lipoamidase: HORIV_08970.
NAD+ <=> NADP+. NADPH + NAD+ + H+ <=> NADP+ + NADH + H+ (R13176, EC 7.1.1.1). Catalysed by proton-translocating NAD(P)+ transhydrogenase subunit alpha: pntA (HORIV_65330); proton-translocating NAD(P)+ transhydrogenase subunit beta: HORIV_65320.
Nicotinamide D-ribonucleotide => Nicotinate D-ribonucleotide. Nicotinamide D-ribonucleotide + H2O <=> Nicotinate D-ribonucleotide + Ammonia (R02322, EC 3.5.1.42). Catalysed by nicotinamide-nucleotide amidase: HORIV_10970, HORIV_50270.
Nicotinamide D-ribonucleotide => Nicotinamide-beta-riboside. Nicotinamide D-ribonucleotide + H2O <=> Nicotinamide-beta-riboside + Orthophosphate (R02323, EC 3.1.3.5). Catalysed by 5'/3'-nucleotidase: HORIV_51860.
Nicotinamide-beta-riboside <=> Nicotinamide. Nicotinamide-beta-riboside + Orthophosphate <=> Nicotinamide + alpha-D-Ribose 1-phosphate (R02294, EC 2.4.2.1). Catalysed by purine-nucleoside phosphorylase: HORIV_16420.

This pathway is Nicotinate and nicotinamide metabolism - Vreelandella olivaria.
KEGG pathway hol00760
Class: Metabolism > Metabolism of cofactors and vitamins

## Modules complete in this genome
NAD biosynthesis, aspartate => quinolinate => NAD (M00115)
